Organism: Mus spicilegus. Proteins placed by automatic annotation (unreviewed entries).

Sub-pathway: acetoacetate and fumarate from L-phenylalanine
Step 1 of 6: phenylalanine 4-monooxygenase (EC 1.14.16.1). Genes: ENSMSIG00000031265.1 (A0A8C6IL56)
  (6R)-L-erythro-5,6,7,8-tetrahydrobiopterin + L-phenylalanine + O2 = (4aS,6R)-4a-hydroxy-L-erythro-5,6,7,8-tetrahydrobiopterin + L-tyrosine [RHEA:20273]
Step 2 of 6: tyrosine transaminase (EC 2.6.1.5); aromatic-amino-acid transaminase (EC 2.6.1.57). Genes: ENSMSIG00000018276.1 (A0A8C6HHD4)
  L-tyrosine + 2-oxoglutarate = 3-(4-hydroxyphenyl)pyruvate + L-glutamate [RHEA:15093]
Step 4 of 6: homogentisate 1,2-dioxygenase (EC 1.13.11.5). Genes: ENSMSIG00000018328.1 (A0A8C6HGN9)
  homogentisate + O2 = 4-maleylacetoacetate + H(+) [RHEA:15449]
Step 5 of 6: maleylacetoacetate isomerase (EC 5.2.1.2); glutathione transferase (EC 2.5.1.18). Genes: ENSMSIG00000012312.1 (A0A8C6GZD0)
  4-maleylacetoacetate = 4-fumarylacetoacetate [RHEA:14817]
  RX + glutathione = an S-substituted glutathione + a halide anion + H(+) [RHEA:16437]
Step 6 of 6: fumarylacetoacetase (EC 3.7.1.2). Genes: ENSMSIG00000021285.1 (A0A8C6HQU1)
  4-fumarylacetoacetate + H2O = acetoacetate + fumarate + H(+) [RHEA:10244]

Pathway: L-phenylalanine degradation (amino-acid degradation) in Mus spicilegus.
